Pathway: Streptomycin biosynthesis - Halobacillus mangrovi
KEGG pathway hmn00521
Organism: Halobacillus mangrovi (Prokaryotes > Bacteria > Bacilli > Halobacillus)
Projected from a reference pathway through KEGG orthologs, so not all of it need apply to this organism.
Class: Metabolism > Biosynthesis of other secondary metabolites

Streptomycin is an aminocyclitol-aminoglycoside antibiotic produced by Streptomyces griseus. Streptomycin consists of aminocyclitol (streptidine), 6-deoxyhexose (streptose), and N-methyl-L-glucosamine moieties, which are formed by independent biosynthetic pathways. All of the moieties are derived from D-glucose. The streptidine moiety is synthesized via myo-inositol, which is then oxidized at C-1 and transaminated to give scyllo-inosamine. After phosphorylation, the compound is transamidinated by arginine. The same procedure is repeated at the C-3 position. The streptose moiety is made from D-glucose via a dTDP-glucose pathway. The exact biosynthetic route for the N-methyl-L-glucosamine moiety is unknown, though the biosynthetic gene cluster have been proposed.

## Reactions
* D-Glucose 1-phosphate <=> D-Glucose 6-phosphate (R08639, EC 5.4.2.2). Catalysed by phosphoglucomutase: HM131_04710.
* 1D-myo-Inositol 3-phosphate => myo-Inositol. 1D-myo-Inositol 3-phosphate + H2O <=> myo-Inositol + Orthophosphate (R01187, EC 3.1.3.25). Catalysed by myo-inositol-1(or 4)-monophosphatase: HM131_12520.
* D-Glucose => D-Glucose 6-phosphate. ATP + D-Glucose <=> ADP + D-Glucose 6-phosphate (R00299, EC 2.7.1.2). Catalysed by glucokinase: HM131_04470, HM131_05570, HM131_09520.
